# Monobactam biosynthesis - Fictibacillus enclensis
KEGG pathway fec00261
Organism: Fictibacillus enclensis (Prokaryotes > Bacteria > Bacilli > Fictibacillus)
Derived from the reference map by orthology, which does not show that the pathway is active here.
Only part of this genome's gene assignments is listed here.
Class: Metabolism > Biosynthesis of other secondary metabolites

[Reactions]
- L-Aspartate => 4-Phospho-L-aspartate. ATP + L-Aspartate <=> ADP + 4-Phospho-L-aspartate (R00480, EC 2.7.2.4). Catalysed by aspartate kinase: dapG (QNH15_11365), QNH15_17205.
- Sulfate => Adenylyl sulfate. ATP + Sulfate <=> Diphosphate + Adenylyl sulfate (R00529, EC 2.7.7.4). Catalysed by sulfate adenylyltransferase: sat (QNH15_20510).
- Pyruvate + L-Aspartate 4-semialdehyde => (2S,4S)-4-Hydroxy-2,3,4,5-tetrahydrodipicolinate. L-Aspartate 4-semialdehyde + Pyruvate <=> (2S,4S)-4-Hydroxy-2,3,4,5-tetrahydrodipicolinate + H2O (R10147, EC 4.3.3.7). Catalysed by 4-hydroxy-tetrahydrodipicolinate synthase: hpaI (QNH15_09390), dapA (QNH15_11370).
- (2S,4S)-4-Hydroxy-2,3,4,5-tetrahydrodipicolinate => 2,3,4,5-Tetrahydrodipicolinate. 2,3,4,5-Tetrahydrodipicolinate + NAD+ + H2O <=> (2S,4S)-4-Hydroxy-2,3,4,5-tetrahydrodipicolinate + NADH + H+ (R04198, EC 1.17.1.8). Catalysed by 4-hydroxy-tetrahydrodipicolinate reductase: dapB (QNH15_14250).
- (2S,4S)-4-Hydroxy-2,3,4,5-tetrahydrodipicolinate => 2,3,4,5-Tetrahydrodipicolinate. 2,3,4,5-Tetrahydrodipicolinate + NADP+ + H2O <=> (2S,4S)-4-Hydroxy-2,3,4,5-tetrahydrodipicolinate + NADPH + H+ (R04199, EC 1.17.1.8). Catalysed by 4-hydroxy-tetrahydrodipicolinate reductase: dapB.

[Other genes on the map]
- asd (QNH15_11360): aspartate-semialdehyde dehydrogenase [K00133; EC 1.2.1.11]
